Organism: Trochodendron aralioides
Source: MapMan bin assignment (PLAZA 5.0)

Genes assigned to this bin (1):
- TAR633G0688

MapMan bin: Protein biosynthesis > ribosome biogenesis > large ribosomal subunit (LSU) > LSU proteome > component RPL10
Identifier: 17.1.2.1.9
Parent bin: Protein biosynthesis > ribosome biogenesis > large ribosomal subunit (LSU) > LSU proteome
